A KEGG organism pathway
Organism: Girardinichthys multiradiatus (darkedged splitfin) (Eukaryotes > Animals > Fishes > other Teleostei)
The steps and any description are KEGG's general ones. This genome's genes are matched to them by orthology.

Reaction sequence 1 (genes listed for only part of it):
1. 4-Hydroxybenzoate + all-trans-Polyprenyl diphosphate => 4-Hydroxy-3-polyprenylbenzoate. all-trans-Polyprenyl diphosphate + 4-Hydroxybenzoate <=> 4-Hydroxy-3-polyprenylbenzoate + Diphosphate (R05000, EC 2.5.1.39). Catalysed by 4-hydroxybenzoate polyprenyltransferase: coq2 (124877204).
2. 4-Hydroxy-3-polyprenylbenzoate => 3,4-Dihydroxy-5-polyprenylbenzoate. 4-Hydroxy-3-polyprenylbenzoate + 2 Reduced [2Fe-2S] ferredoxin + Oxygen + 2 H+ <=> 3,4-Dihydroxy-5-polyprenylbenzoate + 2 Oxidized [2Fe-2S] ferredoxin + H2O (R08770, EC 1.14.15.45). Catalysed by 4-hydroxy-3-polyprenylbenzoate 5-hydroxylase / 2-methoxy-6-polyprenylphenol 4-hydroxylase: coq6 (124855448).
3. 3,4-Dihydroxy-5-polyprenylbenzoate => 3-Methoxy-4-hydroxy-5-polyprenylbenzoate. 3,4-Dihydroxy-5-polyprenylbenzoate + S-Adenosyl-L-methionine <=> 3-Methoxy-4-hydroxy-5-polyprenylbenzoate + S-Adenosyl-L-homocysteine (R08771, EC 2.1.1.114). Catalysed by polyprenyldihydroxybenzoate methyltransferase / 3-demethylubiquinol 3-O-methyltransferase: coq3 (124865921).
4. 3-Methoxy-4-hydroxy-5-polyprenylbenzoate => 2-Polyprenyl-6-methoxyphenol. 3-Methoxy-4-hydroxy-5-polyprenylbenzoate <=> 2-Polyprenyl-6-methoxyphenol + CO2 (R08772, EC 4.1.1.130). Catalysed by 4-hydroxy-3-methoxy-5-polyprenylbenzoate decarboxylase: coq4 (124872072).
5. 2-Polyprenyl-6-methoxyphenol => 2-Methoxy-6-all-trans-polyprenyl-1,4-benzoquinol. 2-Polyprenyl-6-methoxyphenol + 2 Reduced [2Fe-2S] ferredoxin + Oxygen + 2 H+ <=> 2-Methoxy-6-all-trans-polyprenyl-1,4-benzoquinol + 2 Oxidized [2Fe-2S] ferredoxin + H2O (R13426, EC 1.14.15.46). Catalysed by 4-hydroxy-3-polyprenylbenzoate 5-hydroxylase / 2-methoxy-6-polyprenylphenol 4-hydroxylase: coq6.
6. 2-Methoxy-6-all-trans-polyprenyl-1,4-benzoquinol => 5-Methoxy-2-methyl-3-(all-trans-polyprenyl)benzene-1,4-diol. S-Adenosyl-L-methionine + 2-Methoxy-6-all-trans-polyprenyl-1,4-benzoquinol <=> S-Adenosyl-L-homocysteine + 5-Methoxy-2-methyl-3-(all-trans-polyprenyl)benzene-1,4-diol (R09737, EC 2.1.1.201). Catalysed by 2-methoxy-6-polyprenyl-1,4-benzoquinol methylase: coq5 (124877737).
7. 5-Methoxy-2-methyl-3-(all-trans-polyprenyl)benzene-1,4-diol <=> 2-Polyprenyl-3-methyl-6-methoxy-1,4-benzoquinone. Reaction R13456. No gene is listed for this step.
8. 2-Polyprenyl-3-methyl-6-methoxy-1,4-benzoquinone => 2-Polyprenyl-3-methyl-5-hydroxy-6-methoxy-1,4-benzoquinone. 2-Polyprenyl-3-methyl-6-methoxy-1,4-benzoquinone + NADH + Oxygen <=> 2-Polyprenyl-3-methyl-5-hydroxy-6-methoxy-1,4-benzoquinone + NAD+ + H2O (R13408, EC 1.14.13.253). Catalysed by 3-demethoxyubiquinone 3-hydroxylase (NADH): coq7 (124867923).
9. 2-Polyprenyl-3-methyl-5-hydroxy-6-methoxy-1,4-benzoquinone <=> Ubiquinone. 2-Polyprenyl-3-methyl-5-hydroxy-6-methoxy-1,4-benzoquinone + S-Adenosyl-L-methionine <=> Ubiquinone + S-Adenosyl-L-homocysteine (R08781, EC 2.1.1.64). Catalysed by polyprenyldihydroxybenzoate methyltransferase / 3-demethylubiquinol 3-O-methyltransferase: coq3.

Further reactions:
- 5-Methoxy-2-methyl-3-(all-trans-polyprenyl)benzene-1,4-diol => 3-Demethylubiquinol. 5-Methoxy-2-methyl-3-(all-trans-polyprenyl)benzene-1,4-diol + Reduced acceptor + Oxygen <=> 3-Demethylubiquinol + Acceptor + H2O (R12067, EC 1.14.99.60). Catalysed by 3-demethoxyubiquinol 3-hydroxylase: coq7.
- Phylloquinol => Vitamin K1 epoxide. Gla protein + Vitamin K1 epoxide + H2O <=> Gla protein precursor + Phylloquinol + CO2 + Oxygen (R05144, EC 4.1.1.90). Catalysed by vitamin K-dependent gamma-carboxylase: ggcx (124872326).
- Vitamin K1 epoxide => Phylloquinone. Phylloquinone + Oxidized dithiothreitol + H2O <=> Vitamin K1 epoxide + Dithiothreitol (R03511, EC 1.17.4.4). Catalysed by vitamin-K-epoxide reductase (warfarin-sensitive): vkorc1 (124874787), vkorc1l1 (124876281).
- Phylloquinone => Phylloquinol. Phylloquinone + NADH + H+ <=> Phylloquinol + NAD+ (R03816, EC 1.6.5.2). Catalysed by NAD(P)H dehydrogenase (quinone): 124871022, 124871023.
- Links 2-Polyprenyl-3-methyl-6-methoxy-1,4-benzoquinone and 2-Polyprenyl-3-methyl-5-hydroxy-6-methoxy-1,4-benzoquinone. 2-Polyprenyl-3-methyl-6-methoxy-1,4-benzoquinone + Reduced acceptor + Oxygen <=> 2-Polyprenyl-3-methyl-5-hydroxy-6-methoxy-1,4-benzoquinone + Acceptor + H2O (R08775, EC 1.14.13.-). Catalysed by 3-demethoxyubiquinol 3-hydroxylase: coq7.
- Menaquinol => 2,3-Epoxymenaquinone. 2,3-Epoxymenaquinone + Gla protein + H2O <=> Menaquinol + Gla protein precursor + CO2 + Oxygen (R09991, EC 4.1.1.90). Catalysed by vitamin K-dependent gamma-carboxylase: ggcx.
- 2,3-Epoxymenaquinone => Menaquinone. 2,3-Epoxymenaquinone + Dithiothreitol <=> Menaquinone + Oxidized dithiothreitol + H2O (R09992, EC 1.17.4.4). Catalysed by vitamin-K-epoxide reductase (warfarin-sensitive): vkorc1, vkorc1l1.
- Menaquinone => Menaquinol. Menaquinone + H+ + NADH <=> Menaquinol + NAD+ (R02964, EC 1.6.5.2). Catalysed by NAD(P)H dehydrogenase (quinone): 124871022, 124871023.
- L-Tyrosine => 3-(4-Hydroxyphenyl)pyruvate. L-Tyrosine + 2-Oxoglutarate <=> 3-(4-Hydroxyphenyl)pyruvate + L-Glutamate (R00734, EC 2.6.1.5). Catalysed by tyrosine aminotransferase: tat (124878186).
- 3-(4-Hydroxyphenyl)pyruvate => Homogentisate. 3-(4-Hydroxyphenyl)pyruvate + Oxygen <=> Homogentisate + CO2 (R02521, EC 1.13.11.27). Catalysed by 4-hydroxyphenylpyruvate dioxygenase: hpda (124876076), hpdb (124878620).
- 2-Hexaprenyl-3-methyl-5-hydroxy-6-methoxy-1,4-benzoquinone => Ubiquinone. 2-Hexaprenyl-3-methyl-5-hydroxy-6-methoxy-1,4-benzoquinone + S-Adenosyl-L-methionine <=> Ubiquinone-6 + S-Adenosyl-L-homocysteine (R02175, EC 2.1.1.64). Catalysed by polyprenyldihydroxybenzoate methyltransferase / 3-demethylubiquinol 3-O-methyltransferase: coq3.
- S-Adenosyl-L-methionine + 3-Demethylubiquinone-9 <=> S-Adenosyl-L-homocysteine + Ubiquinone-9 (R07235, EC 2.1.1.64). Catalysed by polyprenyldihydroxybenzoate methyltransferase / 3-demethylubiquinol 3-O-methyltransferase: coq3.
- 2-Polyprenyl-6-methoxyphenol + Oxygen <=> 2-Polyprenyl-6-methoxy-1,4-benzoquinone + H2O (R08773, EC 1.14.13.-). Catalysed by 4-hydroxy-3-polyprenylbenzoate 5-hydroxylase / 2-methoxy-6-polyprenylphenol 4-hydroxylase: coq6.
- 2-Polyprenyl-6-methoxy-1,4-benzoquinone + S-Adenosyl-L-methionine <=> 2-Polyprenyl-3-methyl-6-methoxy-1,4-benzoquinone + S-Adenosyl-L-homocysteine (R08774). Catalysed by 2-methoxy-6-polyprenyl-1,4-benzoquinol methylase: coq5.

This pathway is Ubiquinone and other terpenoid-quinone biosynthesis - Girardinichthys multiradiatus (darkedged splitfin).
KEGG pathway gmu00130
Class: Metabolism > Metabolism of cofactors and vitamins

Modules complete in this genome:
- Ubiquinone biosynthesis, eukaryotes, 4-hydroxybenzoate + polyprenyl-PP => ubiquinone (M00128)
